L-valine biosynthesis in Carnobacterium divergens DSM 20623

Class: Amino-acid biosynthesis. Proteins placed by automatic annotation (unreviewed entries).

Sub-pathway: L-valine from pyruvate
Step 1 of 4: acetolactate synthase (EC 2.2.1.6). Genes: IV74_GL000947 (A0A0R2HW62), IV74_GL000948 (A0A0R2I3D2)
  2 pyruvate + H(+) = (2S)-2-acetolactate + CO2 [RHEA:25249]
Step 2 of 4: ketol-acid reductoisomerase (NADP(+)) (EC 1.1.1.86); ketol-acid reductoisomerase [NAD(P)(+)] (EC 1.1.1.383). Genes: ilvC (IV74_GL000946, A0A0R2I4N1)
  (2R)-2,3-dihydroxy-3-methylbutanoate + NADP(+) = (2S)-2-acetolactate + NADPH + H(+) [RHEA:22068]
  (2R,3R)-2,3-dihydroxy-3-methylpentanoate + NADP(+) = (S)-2-ethyl-2-hydroxy-3-oxobutanoate + NADPH + H(+) [RHEA:13493]
Step 3 of 4: dihydroxy-acid dehydratase (EC 4.2.1.9). Genes: ilvD (IV74_GL000949, A0A0R2I5U6)
  (2R)-2,3-dihydroxy-3-methylbutanoate = 3-methyl-2-oxobutanoate + H2O [RHEA:24809]
  (2R,3R)-2,3-dihydroxy-3-methylpentanoate = (S)-3-methyl-2-oxopentanoate + H2O [RHEA:27694]
Step 4 of 4: branched-chain-amino-acid transaminase (EC 2.6.1.42). Genes: IV74_GL000572 (A0A0R2I457)
  L-valine + 2-oxoglutarate = 3-methyl-2-oxobutanoate + L-glutamate [RHEA:24813]
  L-leucine + 2-oxoglutarate = 4-methyl-2-oxopentanoate + L-glutamate [RHEA:18321]
  L-isoleucine + 2-oxoglutarate = (S)-3-methyl-2-oxopentanoate + L-glutamate [RHEA:24801]
